Nucleotide metabolism > purines > ribonucleotide (RN) anabolism > bifunctional aminoimidazole-carboximide RN transformylase and IMP cyclohydrolase (PUR9/10)
Beta vulgaris subsp. vulgaris, MapMan bin assignment (MapMan store resource 534)

Identifier: 6.1.1.9
Parent bin: Nucleotide metabolism > purines > ribonucleotide (RN) anabolism

Genes assigned to this bin (2):
- bv1_022600_rysj
- bv5_115510_maqe
